UMP biosynthesis via de novo pathway in Jeotgalicoccus saudimassiliensis

Class: Pyrimidine metabolism. Proteins placed by automatic annotation (unreviewed entries).

Sub-pathway: (S)-dihydroorotate from bicarbonate
Step 2 of 3: aspartate carbamoyltransferase (EC 2.1.3.2). Genes: pyrB (BN1048_00471, A0A078M3Z7)
  carbamoyl phosphate + L-aspartate = N-carbamoyl-L-aspartate + phosphate + H(+) [RHEA:20013]
Step 3 of 3: dihydroorotase (EC 3.5.2.3). Genes: pyrC (BN1048_00472, A0A078LW54)
  (S)-dihydroorotate + H2O = N-carbamoyl-L-aspartate + H(+) [RHEA:24296]

Sub-pathway: orotate from (S)-dihydroorotate (NAD(+) route)
Step 1 of 1: dihydroorotate dehydrogenase (NAD(+)) (EC 1.3.1.14). Genes: pyrD (BN1048_00474, A0A078M248)
  (S)-dihydroorotate + NAD(+) = orotate + NADH + H(+) [RHEA:13513]
  (S)-dihydroorotate + A = orotate + AH2 [RHEA:18073]

Sub-pathway: UMP from orotate
Step 1 of 2: orotate phosphoribosyltransferase (EC 2.4.2.10). Genes: pyrE (BN1048_00476, A0A078M406)
  orotidine 5'-phosphate + diphosphate = orotate + 5-phospho-alpha-D-ribose 1-diphosphate [RHEA:10380]
Step 2 of 2: orotidine-5'-phosphate decarboxylase (EC 4.1.1.23). Genes: pyrF (BN1048_00475, A0A078LZK3)
  orotidine 5'-phosphate + H(+) = UMP + CO2 [RHEA:11596]

Not placed at a step:
Other members. Genes: pyrK (BN1048_00473, A0A078LZQ5)
